Secondary metabolism > phenolics > flavonoid biosynthesis > chalcones
Fragaria vesca, MapMan bin assignment (PLAZA 5.0)

Identifier: 9.2.2.2
Parent bin: Secondary metabolism > phenolics > flavonoid biosynthesis
Child terms with annotated genes: Secondary metabolism > phenolics > flavonoid biosynthesis > chalcones > chalcone synthase activity (4)

Secondary metabolism > phenolics > flavonoid biosynthesis > chalcones > chalcone synthase activity (4):
- FvH4_4g32970
- FvH4_7g01160
- FvH4_2g28040
- FvH4_2g28050
